Fatty acid beta-oxidation in Desulfitobacterium hafniense DCB-2

Class: Lipid metabolism. Proteins placed by automatic annotation (unreviewed entries).

Member: 3-hydroxyacyl-CoA dehydrogenase (EC 1.1.1.35). Genes: Dhaf_4532 (B8FWN5)
  a (3S)-3-hydroxyacyl-CoA + NAD(+) = a 3-oxoacyl-CoA + NADH + H(+) [RHEA:22432]
